Phosphotransferase system (PTS) - Pseudomonas mucidolens
KEGG pathway pmud02060
Organism: Pseudomonas mucidolens (Prokaryotes > Bacteria > other Gammaproteobacteria > Pseudomonas)
Projected from a reference pathway through KEGG orthologs, so not all of it need apply to this organism.
Class: Environmental Information Processing > Membrane transport

## Interactions and regulation (reference wiring, genes placed by orthology)
- Key: -> activation, -| inhibition, => induced expression, =| repressed expression, --- binding, -+- dissociation, ..> indirect effect, -/- lost interaction, ... state change.
- ptsI_1/nagF/fruB -> fruA (phosphorylation)
- fruK is linked to beta-D-Fructose 1,6-bisphosphate (relation type not given)
- N-Acetyl-D-glucosamine is linked to nagE (relation type not given)
- nagE is linked to N-Acetyl-D-glucosamine 6-phosphate (relation type not given)
- ptsI_2 -> ptsH (phosphorylation)
- ptsH -> ptsN1 (phosphorylation)
- Nitrogen is linked to ptsN1 (relation type not given)
- alpha,alpha-Trehalose is linked to treB (relation type not given)
- treB is linked to alpha,alpha'-Trehalose 6-phosphate (relation type not given)
- Cellobiose/Chitobiose is linked to chbC (relation type not given)
- chbC is linked to N,N'-Diacetylchitobiose 6'-phosphate/6-Phospho-beta-D-glucosyl-(1,4)-D-glucose (relation type not given)

## Genes
- nagE (NCTC8068_01101): PTS system N-acetylglucosamine-specific transporter subunit IIBC [K02804; EC 2.7.1.193]
- treB (NCTC8068_01091): PTS system trehalose-specific transporter subunits IIBC [K02819; EC 2.7.1.201]
- chbC (NCTC8068_02808): putative EAL domain-containing signaling protein [K02761]
- ptsI_1 (NCTC8068_01094): putative multiphosphoryl transfer protein [K23993; EC 2.7.3.9, 2.7.1.202]
- nagF (NCTC8068_01102): PTS system, N-acetylglucosamine-specific IIA component [K23993; EC 2.7.3.9, 2.7.1.202]
- fruB (NCTC8068_04494): multiphosphoryl transfer protein FruB [K23993; EC 2.7.3.9, 2.7.1.202]
- fruA (NCTC8068_04492): PTS system fructose-specific transporter subunit IIBC [K02770; EC 2.7.1.202]
- fruK (NCTC8068_04493): 1-phosphofructokinase [K00882; EC 2.7.1.56]
- ptsI_2 (NCTC8068_05111): PTS system subunit I [K08484; EC 2.7.3.9]
- ptsH (NCTC8068_04426): phosphocarrier protein HPr [K08485]
- ptsN1 (NCTC8068_04424): nitrogen regulatory protein PtsN [K02806; EC 2.7.1.-]
